Pathway: Propanoate metabolism - Borreliella afzelii Tom3107
KEGG pathway baft00640
Organism: Borreliella afzelii Tom3107 (Prokaryotes > Bacteria > Spirochaetota > Borreliella)
The steps and any description are KEGG's general ones. This genome's genes are matched to them by orthology.
Class: Metabolism > Carbohydrate metabolism

[Reactions]
- Propanoyl phosphate <=> Propanoyl-CoA. Propanoyl-CoA + Orthophosphate <=> Propanoyl phosphate + CoA (R00921, EC 2.3.1.8). Catalysed by phosphate acetyltransferase: P612_03015.
- Propanoate <=> Propanoyl phosphate. ATP + Propanoate <=> ADP + Propanoyl phosphate (R01353, EC 2.7.2.1). Catalysed by acetate kinase: P612_03210.
- 2-Hydroxybutanoic acid <=> 2-Oxobutanoate. 2-Hydroxybutanoic acid + NAD+ <=> 2-Oxobutanoate + NADH + H+ (R01000, EC 1.1.1.27). Catalysed by L-lactate dehydrogenase: ldh (P612_00425).
- Glycerone phosphate => Methylglyoxal. Glycerone phosphate <=> Methylglyoxal + Orthophosphate (R01016, EC 4.2.3.3). Catalysed by methylglyoxal synthase: P612_01800.
